(R)-mevalonate degradation in Flagellimonas oceani

Class: Metabolic intermediate metabolism. Proteins placed by automatic annotation (unreviewed entries).

Sub-pathway: (S)-3-hydroxy-3-methylglutaryl-CoA from (R)-mevalonate
Step 1 of 1: hydroxymethylglutaryl-CoA reductase (EC 1.1.1.88). Genes: GVT53_14845 (A0A6G7J533)
  (R)-mevalonate + 2 NAD(+) + CoA = (3S)-3-hydroxy-3-methylglutaryl-CoA + 2 NADH + 2 H(+) [RHEA:14833]
